Pathway: Motor proteins - Seriola dumerili (greater amberjack)
KEGG pathway sdu04814
Organism: Seriola dumerili (greater amberjack) (Eukaryotes > Animals > Fishes > other Teleostei)
Derived from the reference map by orthology, which does not show that the pathway is active here.
Class: Cellular Processes > Cell motility

[Genes]
dctn1b (111225476): dynactin subunit 1-like isoform X1 [K04648]
111231327: dynactin subunit 1-like isoform X1 [K04648]
actb1 (111216734): actin, cytoplasmic 2 [K05692]
actb2 (111230355): actin, cytoplasmic 1 [K05692]
111239358: actin, non-muscle 6.2 [K05692]
myl1 (111218131): myosin light chain 1, skeletal muscle isoform [K05738]
tnnc1a (111217292): troponin C, slow skeletal and cardiac muscles [K05865]
tnnc1b (111233765): troponin C, slow skeletal and cardiac muscles-like [K05865]
111218500: tubulin alpha chain-like [K07374]
111218848: tubulin alpha chain [K07374]
111218849: tubulin alpha chain-like [K07374]
111221326: tubulin alpha chain-like [K07374]
111230197: tubulin alpha-1C chain-like isoform X1 [K07374]
111230200: tubulin alpha-1C chain-like [K07374]
111233470: tubulin alpha-1C chain-like [K07374]
111234751: tubulin alpha-1A chain-like [K07374]
111234759: tubulin alpha chain-like [K07374]
111234760: tubulin alpha-1A chain-like [K07374]
111234898: tubulin alpha-1B chain [K07374]
tuba5 (111234930): tubulin alpha-8 chain-like isoform X1 [K07374]
111234965: tubulin alpha chain [K07374]
111234966: tubulin alpha-1B chain-like [K07374]
111220880: tubulin beta chain-like [K07375]
tubb1 (111223933): tubulin beta chain-like [K07375]
111225571: tubulin beta-4B chain [K07375]
tubb4bl (111227125): tubulin beta-4B chain-like [K07375]
tubb2b (111228817): tubulin beta-1 chain [K07375]
111229229: tubulin beta-4B chain-like [K07375]
tubb5 (111230072): tubulin beta chain isoform X1 [K07375]
111231260: tubulin beta chain-like isoform X1 [K07375]
tubb6 (111237390): tubulin beta-5 chain [K07375]
myo3b (111218891): myosin-IIIb [K08834; EC 2.7.11.1]
myo3a (111224323): myosin-IIIa [K08834; EC 2.7.11.1]
tpm3 (111230506): tropomyosin alpha-3 chain [K09290]
111234083: tropomyosin alpha-4 chain-like [K09290]
myl2a (111221531): myosin regulatory light chain 2, ventricular/cardiac muscle isoform [K10351]
myl2b (111226251): myosin regulatory light chain 2, ventricular/cardiac muscle isoform-like [K10351]
111217621: myosin-11-like [K10352]
111223719: myosin-9-like isoform X1 [K10352]
myh11a (111229368): myosin-11 isoform X1 [K10352]
111236314: myosin-10 isoform X1 [K10352]
111236322: myosin-9-like [K10352]
111238084: myosin-10 [K10352]
myo1b (111218238): unconventional myosin-Ib isoform X1 [K10356]
myo1d (111219731): unconventional myosin-Id isoform X1 [K10356]
myo1ea (111221127): unconventional myosin-Ie isoform X1 [K10356]
myo1ha (111228099): unconventional myosin-Ih [K10356]
myo1g (111230496): unconventional myosin-Ig-like [K10356]
myo1f (111232482): unconventional myosin-If-like [K10356]
myo1eb (111234119): unconventional myosin-Ie-like [K10356]
myo1hb (111234171): unconventional myosin-Ih-like [K10356]
myo1ca (111234473): unconventional myosin-Ic-like isoform X1 [K10356]
myo1c (111238224): unconventional myosin-Ic isoform X1 [K10356]
myo5aa (111222316): unconventional myosin-Va isoform X1 [K10357]
111229538: unconventional myosin-Va-like [K10357]
myo5c (111229550): unconventional myosin-Vc [K10357]
si:dkey-110c1.10 (111232075): unconventional myosin-Vb-like [K10357]
myo5b (111238702): unconventional myosin-Vb isoform X1 [K10357]
myo6b (111225836): unconventional myosin-VI-like [K10358]
111240293: unconventional myosin-VI-like [K10358]
myo7aa (111216872): unconventional myosin-VIIa isoform X1 [K10359]
myo7ab (111217060): unconventional myosin-VIIa-like isoform X1 [K10359]
myo9aa (111223136): unconventional myosin-IXa-like [K10360]
myo9bl (111232807): unconventional myosin-IXb [K10360]
myo15ab (111216539): unconventional myosin-XV-like [K10361]
myo15aa (111235508): LOW QUALITY PROTEIN: unconventional myosin-XV [K10361]
myo15b (111237055): LOW QUALITY PROTEIN: myosin XVB [K10361]
111222167: unconventional myosin-XVIIIa-like [K10362]
myo18b (111224294): unconventional myosin-XVIIIb [K10362]
111234779: unconventional myosin-XVIIIa-like [K10362]
capza1b (111218994): F-actin-capping protein subunit alpha-1-like [K10364]
111219393: F-actin-capping protein subunit alpha-1 [K10364]
capza2 (111220532): F-actin-capping protein subunit alpha-2 [K10364]
capzb (111222108): F-actin-capping protein subunit beta isoform X1 [K10365]
tnni1a (111218957): troponin I, slow skeletal muscle-like [K10371]
tnni1b (111219417): troponin I, slow skeletal muscle [K10371]
111224684: troponin I, slow skeletal muscle-like [K10371]
tnni1c (111228636): troponin I, slow skeletal muscle-like [K10371]
tnni4b.2 (111229853): troponin I, cardiac muscle-like [K10371]
111229854: troponin I, slow skeletal muscle-like [K10371]
111229857: troponin I, slow skeletal muscle-like [K10371]
111219792: troponin T, slow skeletal muscle-like [K10372]
tnnt1 (111223757): troponin T, slow skeletal muscle-like isoform X1 [K10372]
111217655: tropomyosin alpha-1 chain-like isoform X1 [K10373]
tpm1 (111228540): tropomyosin alpha-1 chain isoform X1 [K10373]
tpm2 (111221082): tropomyosin beta chain isoform X1 [K10374]
111231002: tropomyosin alpha-1 chain-like isoform X1 [K10375]
tpm4a (111232124): tropomyosin alpha-4 chain isoform X1 [K10375]
tubg1 (111217529): tubulin gamma-1 chain [K10389]
tubd1 (111239100): tubulin delta chain [K10390]
tube1 (111240454): tubulin epsilon chain [K10391]
kif1b (111219006): kinesin-like protein KIF1B isoform X1 [K10392]
kif1aa (111231899): kinesin-like protein KIF1A isoform X1 [K10392]
kif1ca (111233127): kinesin-like protein KIF1C [K10392]
kif1ab (111239009): kinesin-like protein KIF1A isoform X1 [K10392]
111217822: kinesin-like protein KIF2A isoform X1 [K10393]
kif2c (111228878): kinesin-like protein KIF2C isoform X1 [K10393]
kif2a (111231090): kinesin-like protein KIF2A isoform X1 [K10393]
kif3a (111226596): kinesin-like protein KIF3A isoform X1 [K10394]
kif4 (111222234): chromosome-associated kinesin KIF4-like [K10395]
kif5aa (111219055): kinesin heavy chain-like [K10396; EC 5.6.1.3]
kif5ab (111223931): kinesin heavy chain [K10396; EC 5.6.1.3]
kif5b (111228204): kinesin-1 heavy chain [K10396; EC 5.6.1.3]
111230417: kinesin heavy chain-like [K10396; EC 5.6.1.3]
111233455: kinesin heavy chain-like isoform X1 [K10396; EC 5.6.1.3]
111233863: kinesin-1 heavy chain [K10396; EC 5.6.1.3]
kif6 (111226096): kinesin-like protein KIF6 [K10397]
kif9 (111237816): kinesin-like protein KIF9 [K10397]
kif11 (111224232): kinesin-like protein KIF11 isoform X1 [K10398]
kif15 (111225912): kinesin-like protein KIF15 [K10400]
kif18a (111238396): kinesin-like protein KIF18A isoform X1 [K10401]
111220253: kinesin-like protein KIF20A [K10402]
kif20ba (111224221): kinesin-like protein KIF20B [K10402]
zgc:56231 (111228207): kinesin-like protein KIF20A [K10402]
kif20a (111234421): kinesin-like protein KIF20A isoform X1 [K10402]
kif22 (111219941): kinesin-like protein KIF22 [K10403]
kif26ba (111219138): kinesin-like protein KIF26B [K10404]
kif26ab (111225501): kinesin-like protein KIF26A [K10404]
kif26aa (111231702): kinesin-like protein KIF26A [K10404]
kif26bb (111236496): kinesin-like protein KIF26B [K10404]
kifc1 (111220821): kinesin-like protein KIFC1 [K10405; EC 5.6.1.4]
kifc3 (111225548): kinesin-like protein KIFC3 isoform X1 [K10406]
kifl (111227261): kinesin-like protein KIN-14E [K10406]
111235969: kinesin-like protein KIN-14E [K10406]
si:ch211-257p13.3 (111236789): kinesin-like protein KIFC3 [K10406]
klc3 (111216946): kinesin light chain 1-like [K10407]
klc1b (111220553): kinesin light chain 1-like isoform X1 [K10407]
klc1a (111225373): kinesin light chain 1 isoform X1 [K10407]
klc2 (111235625): kinesin light chain 2 [K10407]
dnah12 (111217286): LOW QUALITY PROTEIN: dynein heavy chain 12, axonemal [K10408]
dnah6 (111217888): dynein heavy chain 6, axonemal [K10408]
dnah7 (111218817): dynein heavy chain 7, axonemal [K10408]
dnah9 (111219553): dynein heavy chain 9, axonemal [K10408]
dnah1 (111221524): LOW QUALITY PROTEIN: dynein heavy chain 1, axonemal-like [K10408]
dnah3 (111223098): dynein heavy chain 3, axonemal [K10408]
dnah10 (111227035): dynein heavy chain 10, axonemal [K10408]
dnah5 (111227901): dynein heavy chain 5, axonemal [K10408]
dnah9l (111228921): dynein heavy chain 11, axonemal-like [K10408]
dnah8 (111231202): dynein heavy chain 8, axonemal [K10408]
dnah2 (111231310): dynein heavy chain 2, axonemal [K10408]
dnah5l (111237426): dynein heavy chain 5, axonemal-like [K10408]
si:dkey-233k19.3 (111238805): dynein heavy chain 11, axonemal-like [K10408]
dnai1.2 (111221927): dynein intermediate chain 1, axonemal [K10409]
dnali1 (111235789): axonemal dynein light intermediate polypeptide 1 isoform X1 [K10410]
dnal1 (111225816): dynein light chain 1, axonemal [K10411]
dnal4 (111216679): dynein light chain 4, axonemal [K10412]
dync1h1 (111225458): cytoplasmic dynein 1 heavy chain 1 [K10413]
dync2h1 (111224057): cytoplasmic dynein 2 heavy chain 1 [K10414]
dync1i2a (111218614): cytoplasmic dynein 1 intermediate chain 2-like isoform X1 [K10415]
dync1i1a (111223415): cytoplasmic dynein 1 intermediate chain 1 isoform X1 [K10415]
111229179: cytoplasmic dynein 1 intermediate chain 2-like isoform X1 [K10415]
dync1li1 (111223011): cytoplasmic dynein 1 light intermediate chain 1-like isoform X1 [K10416]
dync1li2 (111238349): cytoplasmic dynein 1 light intermediate chain 2 isoform X1 [K10416]
dync2li1 (111235262): cytoplasmic dynein 2 light intermediate chain 1 [K10417]
dynll2a (111232244): dynein light chain 2, cytoplasmic [K10418]
dynll2b (111234381): dynein light chain 2, cytoplasmic-like [K10418]
dynll1 (111236438): dynein light chain 2, cytoplasmic-like [K10418]
dynlrb1 (111219423): dynein light chain roadblock-type 1 [K10419]
dynlrb2 (111228625): dynein light chain roadblock-type 2 isoform X1 [K10419]
dynlt1b (111216314): dynein light chain Tctex-type 1 isoform X1 [K10420]
dynlt3 (111218205): dynein light chain Tctex-type 3 isoform X1 [K10420]
111234762: dynein light chain Tctex-type 3-like [K10420]
dctn2 (111223954): dynactin subunit 2 isoform X1 [K10424]
dctn3 (111222433): dynactin subunit 3 [K10425]
dctn4 (111226717): dynactin subunit 4 isoform X1 [K10426]
dctn5 (111230203): dynactin subunit 5 [K10427]
111231531: dynactin subunit 6-like [K10428]
111239082: dynactin subunit 6-like [K10428]
dnai2b (111223310): dynein intermediate chain 2, axonemal [K11143]
cenpe (111236153): centromere-associated protein E [K11498]
111234726: troponin C, skeletal muscle [K12042]
111234727: troponin C, skeletal muscle-like [K12042]
111224002: troponin I, fast skeletal muscle-like isoform X1 [K12043]
111235944: troponin I, fast skeletal muscle-like [K12043]
tnni2a.1 (111235945): troponin I, fast skeletal muscle [K12043]
111235947: troponin I, fast skeletal muscle-like [K12043]
111235949: troponin I, fast skeletal muscle-like [K12043]
111235964: troponin I, fast skeletal muscle-like [K12043]
111235965: troponin I, fast skeletal muscle-like [K12043]
tnnt2a (111218945): troponin T, cardiac muscle isoform X1 [K12045]
111219356: troponin T, cardiac muscle isoforms-like [K12045]
tnnt2e (111224534): troponin T, cardiac muscle-like isoform X1 [K12045]
tnnt2c (111224805): troponin T, cardiac muscle isoforms-like isoform X1 [K12045]
tnnt2d (111229919): troponin T, cardiac muscle isoforms-like isoform X1 [K12045]
111223922: troponin T, fast skeletal muscle isoforms-like [K12046]
tnnt3a (111235971): troponin T, fast skeletal muscle isoforms-like isoform X1 [K12046]
acta2 (111219689): actin, alpha skeletal muscle B-like [K12313]
actc1a (111216472): actin, alpha cardiac [K12314]
acta1b (111217992): actin, alpha skeletal muscle A [K12314]
111225976: actin, alpha cardiac [K12314]
actc1 (111226209): actin, alpha cardiac muscle 1 [K12314]
acta1a (111238236): actin, alpha cardiac [K12314]
myo10l3 (111218511): unconventional myosin-X-like [K12559]
myo10l1 (111225618): LOW QUALITY PROTEIN: unconventional myosin-X-like [K12559]
myo10 (111233873): unconventional myosin-X [K12559]
myl13 (111230999): myosin light chain 1, cardiac muscle-like [K12749]
111230416: myosin light chain 4-like [K12750]
cmlc1 (111238509): myosin light chain 4-like [K12750]
zgc:153867 (111218962): myosin light polypeptide 6 isoform X1 [K12751]
myl6 (111221476): myosin light polypeptide 6-like [K12751]
111238024: myosin light chain 5-like [K12753]
myl7 (111236479): myosin regulatory light chain 2, atrial isoform [K12754]
myl9b (111221962): myosin regulatory light polypeptide 9 [K12755]
myl10 (111234328): myosin regulatory light chain 2B, cardiac muscle isoform-like [K12756]
myl12.2 (111230984): myosin regulatory light chain 2, smooth muscle minor isoform-like [K12757]
myl12.1 (111237802): myosin regulatory light chain 2, smooth muscle minor isoform [K12757]
mylpfa (111217468): myosin regulatory light chain 2, skeletal muscle isoform [K12758]
111219734: myosin regulatory light chain 2, skeletal muscle isoform [K12758]
hook3 (111238962): protein Hook homolog 3 isoform X1 [K16536]
actr1b (111224263): beta-centractin [K16575]
actr10 (111240271): actin-related protein 10 [K16576]
bicdl2 (111234597): BICD family-like cargo adapter 2 isoform X1 [K16756]
kif23 (111228534): kinesin-like protein KIF23 isoform X1 [K17387]
111238660: kinesin-like protein KIF23 isoform X1 [K17387]
myo16 (111218566): unconventional myosin-XVI [K17481]
111223819: myosin-7 [K17751]
111223820: myosin-7-like [K17751]
111223821: myosin-7-like [K17751]
111223822: myosin-7-like [K17751]
111240132: myosin-7-like [K17751]
111240133: myosin-6-like [K17751]
kif13ba (111219281): kinesin-like protein KIF13B [K17914]
kif13a (111236794): kinesin-like protein KIF13A [K17914]
111238157: LOW QUALITY PROTEIN: kinesin-like protein KIF13B [K17914]
kif14 (111239383): kinesin-like protein KIF14 [K17915]
111220786: kinesin-like protein KIF16B [K17916]
stard9 (111225760): stAR-related lipid transfer protein 9-like [K17916]
kif16ba (111232916): kinesin-like protein KIF16B [K17916]
kif25 (111240418): kinesin-like protein KIF25 isoform X1 [K18627]
kif7 (111219631): kinesin-like protein KIF7 [K18806]
kif3b (111236986): kinesin-like protein KIF3B [K20196]
kif3cb (111225352): kinesin-like protein KIF3B [K20197]
kif3c (111236455): kinesin-like protein KIF3C isoform X1 [K20197]
kif17 (111233541): kinesin-like protein KIF17 isoform X1 [K20198]
111228892: LOW QUALITY PROTEIN: unconventional myosin-VIIa-like [K21868]
myo7ba (111231917): unconventional myosin-VIIa-like [K21868]
kif21b (111221535): kinesin-like protein KIF21B isoform X1 [K24185]
111224523: kinesin-like protein KIF21A isoform X1 [K24185]
kif21a (111229612): kinesin-like protein KIF21A [K24185]
kif27 (111230786): kinesin-like protein KIF27 [K24186]
111217701: myosin-1B-like isoform X1 [K24220]
111217703: myosin-1B-like [K24220]
111217704: myosin heavy chain, fast skeletal muscle-like [K24220]
111220078: myosin-4-like [K24220]
myh7ba (111221473): myosin-7-like isoform X1 [K24220]
111222928: myosin heavy chain, fast skeletal muscle-like [K24220]
111222956: myosin heavy chain, fast skeletal muscle-like [K24220]
111222957: myosin heavy chain, fast skeletal muscle-like [K24220]
111225153: myosin heavy chain, fast skeletal muscle-like [K24220]
111227290: myosin heavy chain, fast skeletal muscle-like [K24220]
111227300: myosin heavy chain, fast skeletal muscle [K24220]
111227311: myosin heavy chain, fast skeletal muscle-like isoform X1 [K24220]
111237643: myosin-7B-like [K24220]
dnai3 (111216726): WD repeat-containing protein 63 [K24722]
111229783: WD repeat-containing protein 78-like [K24723]
dnai4 (111233831): WD repeat-containing protein 78-like [K24723]
kifap3a (111227503): kinesin-associated protein 3-like [K25388]
111239126: kinesin-associated protein 3-like [K25388]
dynlt5 (111229112): tctex1 domain-containing protein 1 [K25421]
myo19 (111222205): unconventional myosin-XIX [K25838]
kif19 (111220159): kinesin-like protein KIF19 [K26157]
